A KEGG organism pathway
Organism: Romboutsia ilealis (Prokaryotes > Bacteria > Clostridia > Romboutsia)
Derived from the reference map by orthology, which does not show that the pathway is active here.
Only part of this genome's gene assignments is listed here.

Reactions:
* Enzyme N6-(dihydrolipoyl)lysine <=> Enzyme N6-(lipoyl)lysine. Enzyme N6-(dihydrolipoyl)lysine + NAD+ <=> Enzyme N6-(lipoyl)lysine + NADH + H+ (R07618, EC 1.8.1.4). Catalysed by dihydrolipoyl dehydrogenase: CRIB_2164.
* Pyruvate <=> Acetyl-CoA. 2 Reduced ferredoxin + Acetyl-CoA + CO2 + 2 H+ <=> 2 Oxidized ferredoxin + Pyruvate + CoA (R01196, EC 1.2.7.1). Catalysed by pyruvate-ferredoxin/flavodoxin oxidoreductase: CRIB_285.
* Oxaloacetate => Phosphoenolpyruvate. ATP + Oxaloacetate <=> ADP + Phosphoenolpyruvate + CO2 (R00341, EC 4.1.1.49). Catalysed by phosphoenolpyruvate carboxykinase (ATP): CRIB_1289.

The pathway described above: Citrate cycle (TCA cycle) - Romboutsia ilealis
KEGG pathway ril00020
Class: Metabolism > Carbohydrate metabolism

The citrate cycle (TCA cycle, Krebs cycle) is an important aerobic pathway for the final steps of the oxidation of carbohydrates and fatty acids. The cycle starts with acetyl-CoA, the activated form of acetate, derived from glycolysis and pyruvate oxidation for carbohydrates and from beta oxidation of fatty acids. The two-carbon acetyl group in acetyl-CoA is transferred to the four-carbon compound of oxaloacetate to form the six-carbon compound of citrate. In a series of reactions two carbons in citrate are oxidized to CO2 and the reaction pathway supplies NADH for use in the oxidative phosphorylation and other metabolic processes. The pathway also supplies important precursor metabolites including 2-oxoglutarate. At the end of the cycle the remaining four-carbon part is transformed back to oxaloacetate. According to the genome sequence data, many organisms seem to lack genes for the full cycle, but contain genes for specific segments.

Modules complete in this genome:
* Gluconeogenesis, oxaloacetate => fructose-6P (M00003)
* Pyruvate oxidation, pyruvate => acetyl-CoA (M00307)
